A KEGG organism pathway
Organism: Gloeomargarita lithophora (Prokaryotes > Bacteria > Cyanobacteriota > Gloeomargarita)
The steps and any description are KEGG's general ones. This genome's genes are matched to them by orthology.

Reaction sequence 1
(1) L-Serine => O-Acetyl-L-serine. L-Serine + Acetyl-CoA <=> O-Acetyl-L-serine + CoA (R00586, EC 2.3.1.30). Catalysed by serine O-acetyltransferase: cysE (GlitD10_0221).
(2) O-Acetyl-L-serine + Hydrogen sulfide => L-Cysteine. O-Acetyl-L-serine + Hydrogen sulfide <=> L-Cysteine + Acetate (R00897, EC 2.5.1.47). Catalysed by cysteine synthase: cysK-1 (GlitD10_1860), cysK-2 (GlitD10_2911).

Reaction sequence 2 (genes listed for only part of it)
(1) Sulfate <=> Adenylyl sulfate. ATP + Sulfate <=> Diphosphate + Adenylyl sulfate (R00529, EC 2.7.7.4). Catalysed by sulfate adenylyltransferase: met3 (GlitD10_1945).
(2) Adenylyl sulfate => 3'-Phosphoadenylyl sulfate. Reaction R00509. No gene is listed for this step.
(3) 3'-Phosphoadenylyl sulfate => Sulfite. Thioredoxin + 3'-Phosphoadenylyl sulfate <=> Thioredoxin disulfide + Sulfite + Adenosine 3',5'-bisphosphate (R02021, EC 1.8.4.8). Catalysed by phosphoadenosine phosphosulfate reductase: cysH (GlitD10_0584).
(4) Sulfite <=> Hydrogen sulfide. Hydrogen sulfide + 6 Oxidized ferredoxin + 3 H2O <=> Sulfite + 6 Reduced ferredoxin + 6 H+ (R00859, EC 1.8.7.1). Catalysed by sulfite reductase (ferredoxin): sir (GlitD10_0583).

Further reactions
- 3'-Phosphoadenylyl sulfate => Adenylyl sulfate. 3'-Phosphoadenylyl sulfate + H2O <=> Adenylyl sulfate + Orthophosphate (R00508, EC 3.1.3.7). Catalysed by 3'(2'), 5'-bisphosphate nucleotidase: GlitD10_1729.
- Thiosulfate => Sulfite. Thiosulfate + Cyanide ion <=> Sulfite + Thiocyanate (R01931, EC 2.8.1.1). Catalysed by thiosulfate/3-mercaptopyruvate sulfurtransferase: GlitD10_2342.

Other genes on the map
- sbp-1 (GlitD10_0588): sulfate transport system substrate-binding protein thiosulfate-binding protein [K02048]
- cysU-1 (GlitD10_0587): sulfate transport system permease [K02046]
- cysW-1 (GlitD10_1030): ABC-type sulfate transport system, permease component [K02047]
- cysA (GlitD10_0804): sulfate ABC transporter ATPase [K02045; EC 7.3.2.3]

Name of this pathway: Sulfur metabolism - Gloeomargarita lithophora
KEGG pathway glt00920
Class: Metabolism > Energy metabolism

Modules complete in this genome
- Cysteine biosynthesis, serine => cysteine (M00021)
